Organism: Zea mays
Source: MapMan bin assignment (PLAZA 5.0)

Genes assigned to this bin (7):
- LOC100191189 (uncharacterized LOC100191189)
- LOC100272642 (uncharacterized LOC100272642)
- LOC100273101 (putative serine/threonine protein phosphatase superfamily protein)
- LOC100282302 (uncharacterized LOC100282302)
- LOC100282834 (PP2Ac-5 - Phosphatase 2A isoform 5 belonging to family 2)
- LOC100283820 (uncharacterized LOC100283820)
- LOC100381284 (putative serine/threonine protein phosphatase superfamily protein)

MapMan bin: Cell cycle organisation > cytokinesis > preprophase microtubule organization > TON1-TRM-PP2A (TTP) preprophase band formation complex > catalytic component PP2A-phosphatase
Identifier: 13.4.1.2.3
Parent bin: Cell cycle organisation > cytokinesis > preprophase microtubule organization > TON1-TRM-PP2A (TTP) preprophase band formation complex
